O-Antigen nucleotide sugar biosynthesis - Ectopseudomonas composti ODT-54
KEGG pathway ecop00541
Organism: Ectopseudomonas composti ODT-54
Genes are placed on KEGG's reference pathway by orthology. The organism may not use every step.
Only part of this genome's gene assignments is listed here.
Class: Metabolism > Glycan biosynthesis and metabolism

[Reactions]
dTDP-glucose => dTDP-4-oxo-6-deoxy-D-glucose. dTDP-glucose <=> dTDP-4-oxo-6-deoxy-D-glucose + H2O (R06513, EC 4.2.1.46). Catalysed by dTDP-glucose 4,6-dehydratase: rfbB (L0Y47_24095).
3-Deoxy-D-manno-octulosonate => CMP-3-deoxy-D-manno-octulosonate. CTP + 3-Deoxy-D-manno-octulosonate <=> Diphosphate + CMP-3-deoxy-D-manno-octulosonate (R03351, EC 2.7.7.38). Catalysed by 3-deoxy-manno-octulosonate cytidylyltransferase (CMP-KDO synthetase): kdsB (L0Y47_08670).
N-Acetyl-alpha-D-glucosamine 1-phosphate => UDP-N-acetyl-alpha-D-glucosamine. UTP + N-Acetyl-alpha-D-glucosamine 1-phosphate <=> Diphosphate + UDP-N-acetyl-alpha-D-glucosamine (R00416, EC 2.7.7.23). Catalysed by bifunctional UDP-N-acetylglucosamine pyrophosphorylase / glucosamine-1-phosphate N-acetyltransferase: glmU (L0Y47_25725).
